Valine, leucine and isoleucine degradation - Staphylococcus warneri
KEGG pathway swa00280
Organism: Staphylococcus warneri (Prokaryotes > Bacteria > Bacilli > Staphylococcus)
Genes are placed on KEGG's reference pathway by orthology. The organism may not use every step.
Class: Metabolism > Amino acid metabolism

Reactions
* L-Leucine <=> 4-Methyl-2-oxopentanoate. L-Leucine + 2-Oxoglutarate <=> 4-Methyl-2-oxopentanoate + L-Glutamate (R01090, EC 2.6.1.42). Catalysed by branched-chain amino acid aminotransferase: A284_10530.
* 4-Methyl-2-oxopentanoate + Thiamin diphosphate => 3-Methyl-1-hydroxybutyl-ThPP. 4-Methyl-2-oxopentanoate + Thiamin diphosphate <=> 3-Methyl-1-hydroxybutyl-ThPP + CO2 (R07601, EC 1.2.4.4). Catalysed by 2-oxoisovalerate dehydrogenase E1 component subunit alpha: A284_06145; 2-oxoisovalerate dehydrogenase E1 component subunit beta: A284_06150.
* 3-Methyl-1-hydroxybutyl-ThPP + Enzyme N6-(lipoyl)lysine <=> [Dihydrolipoyllysine-residue (2-methylpropanoyl)transferase] S-(3-methylbutanoyl)dihydrolipoyllysine + Thiamin diphosphate (R07602, EC 1.2.4.4). Catalysed by 2-oxoisovalerate dehydrogenase E1 component subunit alpha: A284_06145; 2-oxoisovalerate dehydrogenase E1 component subunit beta: A284_06150.
* [Dihydrolipoyllysine-residue (2-methylpropanoyl)transferase] S-(3-methylbutanoyl)dihydrolipoyllysine => 3-Methylbutanoyl-CoA + Enzyme N6-(dihydrolipoyl)lysine. 3-Methylbutanoyl-CoA + Enzyme N6-(dihydrolipoyl)lysine <=> CoA + [Dihydrolipoyllysine-residue (2-methylpropanoyl)transferase] S-(3-methylbutanoyl)dihydrolipoyllysine (R04097, EC 2.3.1.168). Catalysed by 2-oxoisovalerate dehydrogenase E2 component (dihydrolipoyl transacylase): A284_06155.
* Enzyme N6-(dihydrolipoyl)lysine => Enzyme N6-(lipoyl)lysine. Enzyme N6-(dihydrolipoyl)lysine + NAD+ <=> Enzyme N6-(lipoyl)lysine + NADH + H+ (R07618, EC 1.8.1.4). Catalysed by dihydrolipoyl dehydrogenase: A284_02065, A284_06140, A284_08350.
* L-Leucine <=> 4-Methyl-2-oxopentanoate. L-Leucine + H2O + NAD+ <=> 4-Methyl-2-oxopentanoate + Ammonia + NADH + H+ (R01088, EC 1.4.1.9). Catalysed by leucine dehydrogenase: A284_11065.
* 3-Methyl-2-oxobutanoic acid + Thiamin diphosphate => 2-Methyl-1-hydroxypropyl-ThPP. 3-Methyl-2-oxobutanoic acid + Thiamin diphosphate <=> 2-Methyl-1-hydroxypropyl-ThPP + CO2 (R07599, EC 1.2.4.4). Catalysed by 2-oxoisovalerate dehydrogenase E1 component subunit alpha: A284_06145; 2-oxoisovalerate dehydrogenase E1 component subunit beta: A284_06150.
* 2-Methyl-1-hydroxypropyl-ThPP + Enzyme N6-(lipoyl)lysine <=> [Dihydrolipoyllysine-residue (2-methylpropanoyl)transferase] S-(2-methylpropanoyl)dihydrolipoyllysine + Thiamin diphosphate (R07600, EC 1.2.4.4). Catalysed by 2-oxoisovalerate dehydrogenase E1 component subunit alpha: A284_06145; 2-oxoisovalerate dehydrogenase E1 component subunit beta: A284_06150.
* (S)-3-Methyl-2-oxopentanoic acid + Thiamin diphosphate => 2-Methyl-1-hydroxybutyl-ThPP. (S)-3-Methyl-2-oxopentanoic acid + Thiamin diphosphate <=> 2-Methyl-1-hydroxybutyl-ThPP + CO2 (R07603, EC 1.2.4.4). Catalysed by 2-oxoisovalerate dehydrogenase E1 component subunit alpha: A284_06145; 2-oxoisovalerate dehydrogenase E1 component subunit beta: A284_06150.
* Enzyme N6-(lipoyl)lysine + 2-Methyl-1-hydroxybutyl-ThPP => [Dihydrolipoyllysine-residue (2-methylpropanoyl)transferase] S-(2-methylbutanoyl)dihydrolipoyllysine + Thiamin diphosphate. 2-Methyl-1-hydroxybutyl-ThPP + Enzyme N6-(lipoyl)lysine <=> [Dihydrolipoyllysine-residue (2-methylpropanoyl)transferase] S-(2-methylbutanoyl)dihydrolipoyllysine + Thiamin diphosphate (R07604, EC 1.2.4.4). Catalysed by 2-oxoisovalerate dehydrogenase E1 component subunit alpha: A284_06145; 2-oxoisovalerate dehydrogenase E1 component subunit beta: A284_06150.
* [Dihydrolipoyllysine-residue (2-methylpropanoyl)transferase] S-(2-methylbutanoyl)dihydrolipoyllysine => (S)-2-Methylbutanoyl-CoA + Enzyme N6-(dihydrolipoyl)lysine. (S)-2-Methylbutanoyl-CoA + Enzyme N6-(dihydrolipoyl)lysine <=> CoA + [Dihydrolipoyllysine-residue (2-methylpropanoyl)transferase] S-(2-methylbutanoyl)dihydrolipoyllysine (R03174, EC 2.3.1.168). Catalysed by 2-oxoisovalerate dehydrogenase E2 component (dihydrolipoyl transacylase): A284_06155.
* Acetyl-CoA <=> Acetoacetyl-CoA. 2 Acetyl-CoA <=> CoA + Acetoacetyl-CoA (R00238, EC 2.3.1.9). Catalysed by acetyl-CoA C-acetyltransferase: A284_11470.
* Acetyl-CoA + Acetoacetyl-CoA => (S)-3-Hydroxy-3-methylglutaryl-CoA. (S)-3-Hydroxy-3-methylglutaryl-CoA + CoA <=> Acetyl-CoA + H2O + Acetoacetyl-CoA (R01978, EC 2.3.3.10). Catalysed by hydroxymethylglutaryl-CoA synthase: A284_01730.
* [Dihydrolipoyllysine-residue (2-methylpropanoyl)transferase] S-(2-methylpropanoyl)dihydrolipoyllysine => 2-Methylpropanoyl-CoA + Enzyme N6-(dihydrolipoyl)lysine. 2-Methylpropanoyl-CoA + Enzyme N6-(dihydrolipoyl)lysine <=> CoA + [Dihydrolipoyllysine-residue (2-methylpropanoyl)transferase] S-(2-methylpropanoyl)dihydrolipoyllysine (R02662, EC 2.3.1.168). Catalysed by 2-oxoisovalerate dehydrogenase E2 component (dihydrolipoyl transacylase): A284_06155.
* (S)-Methylmalonate semialdehyde => Methylmalonate. (S)-Methylmalonate semialdehyde + NAD+ + H2O <=> Methylmalonate + NADH + H+ (R03869, EC 1.2.1.3). Catalysed by aldehyde dehydrogenase (NAD+): A284_01890, A284_03855.
* L-Valine <=> 3-Methyl-2-oxobutanoic acid. L-Valine + 2-Oxoglutarate <=> 3-Methyl-2-oxobutanoic acid + L-Glutamate (R01214, EC 2.6.1.42). Catalysed by branched-chain amino acid aminotransferase: A284_10530.
* L-Valine <=> 3-Methyl-2-oxobutanoic acid. L-Valine + H2O + NAD+ <=> 3-Methyl-2-oxobutanoic acid + Ammonia + NADH + H+ (R01434, EC 1.4.1.9). Catalysed by leucine dehydrogenase: A284_11065.
* L-Isoleucine <=> (S)-3-Methyl-2-oxopentanoic acid. L-Isoleucine + 2-Oxoglutarate <=> (S)-3-Methyl-2-oxopentanoic acid + L-Glutamate (R02199, EC 2.6.1.42). Catalysed by branched-chain amino acid aminotransferase: A284_10530.
